Glycerol degradation via glycerol kinase pathway in Hymenobacter gummosus

Class: Polyol metabolism. Proteins placed by automatic annotation (unreviewed entries).

Sub-pathway: sn-glycerol 3-phosphate from glycerol
Step 1 of 1: glycerol kinase (EC 2.7.1.30). Genes: glpK (EJV47_09295, A0A3S0JF72)
  glycerol + ATP = sn-glycerol 3-phosphate + ADP + H(+) [RHEA:21644]
